# Pentose and glucuronate interconversions - Setaria viridis (green foxtail)
KEGG pathway svs00040
Organism: Setaria viridis (green foxtail) (Eukaryotes > Plants > Monocots > Grass family)
The steps and any description are KEGG's general ones. This genome's genes are matched to them by orthology.
Only part of this genome's gene assignments is listed here.
Class: Metabolism > Carbohydrate metabolism

## Pectin degradation (module M00081, complete in this genome)
1) Pectin => Pectate. Pectin + n H2O <=> n Methanol + Pectate (R02362, EC 3.1.1.11). Catalysed by pectinesterase: 117833710, 117838852, 117843178, 117846812, 117855778, 117858280, 117858501.
2) Pectate => Digalacturonate. Pectate + H2O <=> Digalacturonate + Pectate (R02360, EC 3.2.1.15). Catalysed by polygalacturonase: 117835588, 117844424.
3) Digalacturonate => D-Galacturonate. Digalacturonate + H2O <=> 2 D-Galacturonate (R07413, EC 3.2.1.67). Catalysed by galacturan 1,4-alpha-galacturonidase: 117854105.

## UDP-GlcA biosynthesis, myo-inositol => GlcA => UDP-GlcA (module M00994, complete in this genome)
1) myo-Inositol => D-Glucuronate. myo-Inositol + Oxygen <=> D-Glucuronate + H2O (R01184, EC 1.13.99.1). Catalysed by inositol oxygenase: 117854081.
2) D-Glucuronate <=> D-Glucuronate 1-phosphate. ATP + D-Glucuronate <=> ADP + D-Glucuronate 1-phosphate (R01476, EC 2.7.1.43). Catalysed by glucuronokinase: 117864049.
3) D-Glucuronate 1-phosphate <=> UDP-glucuronate. UTP + D-Glucuronate 1-phosphate <=> Diphosphate + UDP-glucuronate (R01381, EC 2.7.7.64). Catalysed by UDP-sugar pyrophosphorylase: 117854042, 117863004.

## Further reactions
- D-Glucuronate <=> L-Gulonate. L-Gulonate + NADP+ <=> D-Glucuronate + NADPH + H+ (R01481, EC 1.1.1.2). Catalysed by alcohol dehydrogenase (NADP+): 117846893, 117849446, 117849448, 117849449, 117855648, 117856060, 117856062.
- Xylitol <=> D-Xylulose. Xylitol + NAD+ <=> D-Xylulose + NADH + H+ (R01896, EC 1.1.1.14). Catalysed by L-iditol 2-dehydrogenase: 117862131.
- D-Xylulose <=> D-Xylulose 5-phosphate. ATP + D-Xylulose <=> ADP + D-Xylulose 5-phosphate (R01639, EC 2.7.1.17). Catalysed by xylulokinase: 117850175.
- D-Glucose 1-phosphate => UDP-glucose. UTP + D-Glucose 1-phosphate <=> Diphosphate + UDP-glucose (R00289, EC 2.7.7.64, 2.7.7.9). Catalysed by UTP--glucose-1-phosphate uridylyltransferase: 117845454, 117846521; UDP-sugar pyrophosphorylase: 117854042, 117863004.
- D-Xylose <=> D-Xylulose (R01432, EC 5.3.1.5). Catalysed by xylose isomerase: 117845068, 117846294.
- Pectate => D-Galacturonate. Pectate + H2O <=> D-Galacturonate + Pectate (R01982, EC 3.2.1.15, 3.2.1.67). Catalysed by polygalacturonase: 117835588, 117844424; galacturan 1,4-alpha-galacturonidase: 117854105.
- Pectate => 4-(4-Deoxy-alpha-D-gluc-4-enuronosyl)-D-galacturonate. Pectate <=> 4-(4-Deoxy-alpha-D-gluc-4-enuronosyl)-D-galacturonate + Pectate (R02361, EC 4.2.2.2). Catalysed by pectate lyase: 117851303.
- D-Ribulose 5-phosphate <=> D-Xylulose 5-phosphate (R01529, EC 5.1.3.1). Catalysed by ribulose-phosphate 3-epimerase: 117837357, 117843628.
- D-Ribulose <=> D-Ribulose 5-phosphate. ATP + D-Ribulose <=> ADP + D-Ribulose 5-phosphate (R01526, EC 2.7.1.47). Catalysed by D-ribulokinase: 117852392; D-ribulokinase: 117842272.

## Modules complete in this genome
- Pectin degradation (M00081)
- UDP-GlcA biosynthesis, myo-inositol => GlcA => UDP-GlcA (M00994)
